A KEGG organism pathway
Organism: Couchioplanes caeruleus (Prokaryotes > Bacteria > Actinomycetota > Couchioplanes)
Projected from a reference pathway through KEGG orthologs, so not all of it need apply to this organism.

## Reaction sequence 1
Step 1: alpha-D-Glucose => alpha-D-Glucose 6-phosphate. ATP + alpha-D-Glucose <=> ADP + alpha-D-Glucose 6-phosphate (R01786, EC 2.7.1.2). Catalysed by glucokinase: COUCH_03040, COUCH_18975, COUCH_30135. Alternatively: Polyphosphate + alpha-D-Glucose <=> Polyphosphate + alpha-D-Glucose 6-phosphate (R02189, EC 2.7.1.63). Catalysed by polyphosphate glucokinase: COUCH_09405, COUCH_17860.
Step 2: alpha-D-Glucose 6-phosphate <=> D-Fructose 6-phosphate (R13199, EC 5.3.1.9). Catalysed by glucose-6-phosphate isomerase: pgi (COUCH_19780), COUCH_29040; glucose/mannose-6-phosphate isomerase: COUCH_33900.
Step 3: D-Fructose 6-phosphate => D-Fructose 1,6-bisphosphate. ATP + D-Fructose 6-phosphate <=> ADP + D-Fructose 1,6-bisphosphate (R00756, EC 2.7.1.11). Catalysed by ATP-dependent phosphofructokinase / diphosphate-dependent phosphofructokinase: COUCH_30055.
Step 4: D-Fructose 1,6-bisphosphate <=> Glycerone phosphate + D-Glyceraldehyde 3-phosphate (R01068, EC 4.1.2.13). Catalysed by fructose-bisphosphate aldolase, class II: fbaA (COUCH_00295), COUCH_23280.
Step 5: Glycerone phosphate <=> D-Glyceraldehyde 3-phosphate. D-Glyceraldehyde 3-phosphate <=> Glycerone phosphate (R01015, EC 5.3.1.1). Catalysed by triosephosphate isomerase (TIM): tpiA (COUCH_29095).
Step 6: D-Glyceraldehyde 3-phosphate <=> 3-Phospho-D-glyceroyl phosphate. D-Glyceraldehyde 3-phosphate + Orthophosphate + NAD+ <=> 3-Phospho-D-glyceroyl phosphate + NADH + H+ (R01061, EC 1.2.1.12). Catalysed by glyceraldehyde 3-phosphate dehydrogenase (phosphorylating): gap (COUCH_22675), gap (COUCH_25200), gap (COUCH_29105), COUCH_30635.
Step 7: 3-Phospho-D-glyceroyl phosphate <=> 3-Phospho-D-glycerate. ATP + 3-Phospho-D-glycerate <=> ADP + 3-Phospho-D-glyceroyl phosphate (R01512, EC 2.7.2.3). Catalysed by phosphoglycerate kinase: COUCH_29100.
Step 8: 3-Phospho-D-glycerate <=> 2-Phospho-D-glycerate. 2-Phospho-D-glycerate <=> 3-Phospho-D-glycerate (R01518, EC 5.4.2.11). Catalysed by 2,3-bisphosphoglycerate-dependent phosphoglycerate mutase: COUCH_03705, COUCH_22275.
Step 9: 2-Phospho-D-glycerate <=> Phosphoenolpyruvate. 2-Phospho-D-glycerate <=> Phosphoenolpyruvate + H2O (R00658, EC 4.2.1.11). Catalysed by enolase 1/2/3: eno (COUCH_34410).
Step 10: Phosphoenolpyruvate => Pyruvate. ATP + Pyruvate <=> ADP + Phosphoenolpyruvate (R00200, EC 2.7.1.40). Catalysed by pyruvate kinase: pyk (COUCH_29325).

## Reaction sequence 2
Step 1: Oxaloacetate => Phosphoenolpyruvate. GTP + Oxaloacetate <=> GDP + Phosphoenolpyruvate + CO2 (R00431, EC 4.1.1.32). Catalysed by phosphoenolpyruvate carboxykinase (GTP): COUCH_04685. Alternatively: ITP + Oxaloacetate <=> IDP + Phosphoenolpyruvate + CO2 (R00726, EC 4.1.1.32). Catalysed by phosphoenolpyruvate carboxykinase (GTP): COUCH_04685.
Step 2: Phosphoenolpyruvate <=> 2-Phospho-D-glycerate. Reaction R00658 (eno), as in step 9 of reaction sequence 1.
Step 3: 2-Phospho-D-glycerate <=> 3-Phospho-D-glycerate. Reaction R01518 (COUCH_03705, COUCH_22275), as in step 8 of reaction sequence 1.
Step 4: 3-Phospho-D-glycerate <=> 3-Phospho-D-glyceroyl phosphate. Reaction R01512 (COUCH_29100), as in step 7 of reaction sequence 1.
Step 5: 3-Phospho-D-glyceroyl phosphate <=> D-Glyceraldehyde 3-phosphate. Reaction R01061 (gap, COUCH_30635), as in step 6 of reaction sequence 1.
Step 6: D-Glyceraldehyde 3-phosphate <=> Glycerone phosphate. Reaction R01015 (tpiA), as in step 5 of reaction sequence 1.
Step 7: Glycerone phosphate + D-Glyceraldehyde 3-phosphate <=> D-Fructose 1,6-bisphosphate. Reaction R01068 (fbaA, COUCH_23280), as in step 4 of reaction sequence 1.
Step 8: D-Fructose 1,6-bisphosphate => D-Fructose 6-phosphate. D-Fructose 1,6-bisphosphate + H2O <=> D-Fructose 6-phosphate + Orthophosphate (R00762, EC 3.1.3.11). Catalysed by fructose-1,6-bisphosphatase II: glpX (COUCH_04745).

## Reaction sequence 3
Step 1: Pyruvate + Thiamin diphosphate => 2-(alpha-Hydroxyethyl)thiamine diphosphate. Pyruvate + Thiamin diphosphate <=> 2-(alpha-Hydroxyethyl)thiamine diphosphate + CO2 (R00014, EC 1.2.4.1). Catalysed by pyruvate dehydrogenase E1 component: aceE (COUCH_30835).
Step 2: 2-(alpha-Hydroxyethyl)thiamine diphosphate + Enzyme N6-(lipoyl)lysine <=> [Dihydrolipoyllysine-residue acetyltransferase] S-acetyldihydrolipoyllysine + Thiamin diphosphate (R03270, EC 1.2.4.1). Catalysed by pyruvate dehydrogenase E1 component: aceE.
Step 3: [Dihydrolipoyllysine-residue acetyltransferase] S-acetyldihydrolipoyllysine <=> Acetyl-CoA + Enzyme N6-(dihydrolipoyl)lysine. Acetyl-CoA + Enzyme N6-(dihydrolipoyl)lysine <=> CoA + [Dihydrolipoyllysine-residue acetyltransferase] S-acetyldihydrolipoyllysine (R02569, EC 2.3.1.12). Catalysed by pyruvate dehydrogenase E2 component (dihydrolipoyllysine-residue acetyltransferase): sucB (COUCH_30405).
  Alternative to steps 1-3: Pyruvate => Acetyl-CoA. Pyruvate + CoA + NAD+ <=> Acetyl-CoA + CO2 + NADH + H+ (R00209, EC 1.2.1.104). Catalysed by pyruvate dehydrogenase E1 component: aceE; dihydrolipoyl dehydrogenase: lpdA (COUCH_30400), lpdA (COUCH_32875); pyruvate dehydrogenase E2 component (dihydrolipoyllysine-residue acetyltransferase): sucB. Alternatively: 2 Reduced ferredoxin + Acetyl-CoA + CO2 + 2 H+ <=> 2 Oxidized ferredoxin + Pyruvate + CoA (R01196, EC 1.2.7.11). Catalysed by 2-oxoglutarate/2-oxoacid ferredoxin oxidoreductase subunit alpha: COUCH_03865; 2-oxoglutarate/2-oxoacid ferredoxin oxidoreductase subunit beta: COUCH_03860.
Step 4: Enzyme N6-(dihydrolipoyl)lysine <=> Enzyme N6-(lipoyl)lysine. Enzyme N6-(dihydrolipoyl)lysine + NAD+ <=> Enzyme N6-(lipoyl)lysine + NADH + H+ (R07618, EC 1.8.1.4). Catalysed by dihydrolipoyl dehydrogenase: lpdA.

## Further reactions
  beta-D-Glucose => beta-D-Glucose 6-phosphate. ATP + beta-D-Glucose <=> ADP + beta-D-Glucose 6-phosphate (R01600, EC 2.7.1.2). Catalysed by glucokinase: COUCH_03040, COUCH_18975, COUCH_30135.
  beta-D-Glucose => beta-D-Glucose 6-phosphate. Polyphosphate + beta-D-Glucose <=> Polyphosphate + beta-D-Glucose 6-phosphate (R02187, EC 2.7.1.63). Catalysed by polyphosphate glucokinase: COUCH_09405, COUCH_17860.
  alpha-D-Glucose 6-phosphate <=> beta-D-Glucose 6-phosphate (R02739, EC 5.3.1.9). Catalysed by glucose-6-phosphate isomerase: pgi, COUCH_29040; glucose/mannose-6-phosphate isomerase: COUCH_33900.
  alpha-D-Glucose 6-phosphate <=> beta-D-Fructose 6-phosphate (R02740, EC 5.3.1.9). Catalysed by glucose-6-phosphate isomerase: pgi, COUCH_29040; glucose/mannose-6-phosphate isomerase: COUCH_33900.
  D-Fructose 6-phosphate <=> D-Fructose 1,6-bisphosphate. Diphosphate + D-Fructose 6-phosphate <=> Orthophosphate + D-Fructose 1,6-bisphosphate (R00764, EC 2.7.1.90). Catalysed by ATP-dependent phosphofructokinase / diphosphate-dependent phosphofructokinase: COUCH_30055.
  Pyruvate <=> Phosphoenolpyruvate. ATP + Pyruvate + Orthophosphate <=> AMP + Phosphoenolpyruvate + Diphosphate (R00206, EC 2.7.9.1). Catalysed by pyruvate, orthophosphate dikinase: ppdK (COUCH_10605), ppdK (COUCH_22870).
  Acetate => Acetyl-CoA. ATP + Acetate + CoA <=> AMP + Diphosphate + Acetyl-CoA (R00235, EC 6.2.1.1). Catalysed by acetyl-CoA synthetase: COUCH_09590, acs (COUCH_37920).
  Acetaldehyde <=> Acetate. Acetaldehyde + NAD+ + H2O <=> Acetate + NADH + H+ (R00710, EC 1.2.1.3). Catalysed by aldehyde dehydrogenase (NAD+): COUCH_04470, COUCH_04980.
  Acetaldehyde <=> Acetate. Acetaldehyde + NADP+ + H2O <=> Acetate + NADPH + H+ (R00711, EC 1.2.1.-). Catalysed by aldehyde dehydrogenase: COUCH_33925.
  Ethanol <=> Acetaldehyde. Ethanol + NADP+ <=> Acetaldehyde + NADPH + H+ (R00746, EC 1.1.1.2). Catalysed by alcohol dehydrogenase (NADP+): COUCH_22225.
  Ethanol <=> Acetaldehyde. Ethanol + NAD+ <=> Acetaldehyde + NADH + H+ (R00754, EC 1.1.1.1). Catalysed by S-(hydroxymethyl)glutathione dehydrogenase / alcohol dehydrogenase: COUCH_04985; acetaldehyde dehydrogenase / alcohol dehydrogenase: adhE (COUCH_34625); alcohol dehydrogenase, propanol-preferring: COUCH_22680.
  D-Glucose 1-phosphate <=> alpha-D-Glucose 6-phosphate (R00959, EC 5.4.2.2). Catalysed by phosphoglucomutase: pgm (COUCH_20405).

The pathway described above: Glycolysis / Gluconeogenesis - Couchioplanes caeruleus
KEGG pathway ccaz00010
Class: Metabolism > Carbohydrate metabolism

## Modules complete in this genome
  Glycolysis, core module involving three-carbon compounds (M00002)
  Gluconeogenesis, oxaloacetate => fructose-6P (M00003)
  Glycolysis (Embden-Meyerhof pathway), glucose => pyruvate (M00001)
  Pyruvate oxidation, pyruvate => acetyl-CoA (M00307)
